Pathway: Cationic antimicrobial peptide (CAMP) resistance - Aeromonas sanarellii
KEGG pathway asaa01503
Organism: Aeromonas sanarellii (Prokaryotes > Bacteria > other Gammaproteobacteria > Aeromonas)
Projected from a reference pathway through KEGG orthologs, so not all of it need apply to this organism.
Class: Human Diseases > Drug resistance: antimicrobial

Cationic antimicrobial peptides (CAMPs) play an important role in host defense against microbial infection and are key components of the innate immune response. These are found among all classes of life ranging from prokaryotes to humans. In addition to the natural peptides, thousands of synthetic variants have been produced. CAMPs weaken the integrity of the bacterial inner and outer membranes and subsequently kill bacterial cells. On the other hand, bacteria have developed a number of mechanisms against CAMPs. These resistance mechanisms include decreased affinity to CAMPs by substitution of anionic cell surface constituents with cationic molecules; biosynthesis and crosslinking of cell envelope components; external trapping mechanisms that bind or neutralize the CAMPs by direct secretion of proteins, or the release of CAMPs binding molecules from the host cell surface; membrane efflux pumps; and production of peptidases.

Interactions and regulation (reference wiring, genes placed by orthology):
Key: -> activation, -| inhibition, => induced expression, =| repressed expression, --- binding, -+- dissociation, ..> indirect effect, -/- lost interaction, ... state change.
C18G peptide -> KXJ75_15950 [phoQ]
KXJ75_15950 [phoQ] -> KXJ75_15945 [phoP]
KXJ75_00620 [cpxA] -> KXJ75_00625 [cpxR]
KXJ75_00625 [cpxR] => KXJ75_19375 [amiABC]; KXJ75_17110 [ldtA_B_C_E]; KXJ75_23590 [dsbA]; KXJ75_18015 [PPIA]
KXJ75_10375 [sapD] --- KXJ75_10385 [sapB]
KXJ75_10370 [sapF] --- KXJ75_10380 [sapC]
KXJ75_00105 [acrA] group (KXJ75_00105 [acrA], KXJ75_15980 [acrA], KXJ75_16135 [acrA], KXJ75_16450 [acrA], KXJ75_17260 [acrA], KXJ75_18180 [acrA]) --- KXJ75_00100 [acrB] group (KXJ75_00100 [acrB], KXJ75_15985 [acrB], KXJ75_16445 [acrB], KXJ75_17255 [acrB], KXJ75_18185 [acrB])
the complex of KXJ75_00105 [acrA] group + KXJ75_00100 [acrB] group --- tolC/KXJ75_04350 [tolC]
lpxA -> KDO2-lipid A

Genes:
KXJ75_15950: GHKL domain-containing protein [K07637; EC 2.7.13.3]
KXJ75_15945: response regulator [K07660]
KXJ75_08080: phosphoethanolamine--lipid A transferase [K03760; EC 2.7.8.43]
KXJ75_20760: MCR-3-related phosphoethanolamine--lipid A transferase [K03760; EC 2.7.8.43]
KXJ75_20765: phosphoethanolamine--lipid A transferase MCR-3.6 [K03760; EC 2.7.8.43]
KXJ75_10385: ABC transporter permease subunit [K19227]
KXJ75_10380: ABC transporter permease subunit [K19228]
KXJ75_10375: ATP-binding cassette domain-containing protein [K19229]
KXJ75_10370: ABC transporter ATP-binding protein [K19230]
KXJ75_00620: HAMP domain-containing protein [K07640; EC 2.7.13.3]
KXJ75_00625: response regulator [K07662]
KXJ75_19375: N-acetylmuramoyl-L-alanine amidase [K01448; EC 3.5.1.28]
KXJ75_17110: L,D-transpeptidase family protein [K19236]
KXJ75_23590: thiol:disulfide interchange protein DsbA/DsbL [K03673; EC 1.8.4.15]
KXJ75_18015: peptidylprolyl isomerase [K03767; EC 5.2.1.8]
KXJ75_00105: efflux RND transporter periplasmic adaptor subunit [K03585]
KXJ75_15980: efflux RND transporter periplasmic adaptor subunit [K03585]
KXJ75_16135: efflux RND transporter periplasmic adaptor subunit [K03585]
KXJ75_16450: efflux RND transporter periplasmic adaptor subunit [K03585]
KXJ75_17260: efflux RND transporter periplasmic adaptor subunit [K03585]
KXJ75_18180: efflux RND transporter periplasmic adaptor subunit [K03585]
KXJ75_00100: multidrug efflux RND transporter permease subunit [K18138]
KXJ75_15985: efflux RND transporter permease subunit [K18138]
KXJ75_16445: efflux RND transporter permease subunit [K18138]
KXJ75_17255: efflux RND transporter permease subunit [K18138]
KXJ75_18185: multidrug efflux RND transporter permease subunit [K18138]
KXJ75_04350: TolC family protein [K12340]
tolC (KXJ75_21805): outer membrane channel protein TolC [K12340]
lpxA (KXJ75_17730): acyl-ACP--UDP-N-acetylglucosamine O-acyltransferase [K00677; EC 2.3.1.129]
